Polyketide sugar unit biosynthesis - Altererythrobacter epoxidivorans
KEGG pathway aep00523
Organism: Altererythrobacter epoxidivorans (Prokaryotes > Bacteria > Alphaproteobacteria > Altererythrobacter)
The steps and any description are KEGG's general ones. This genome's genes are matched to them by orthology.
Class: Metabolism > Metabolism of terpenoids and polyketides

dTDP-L-Rha biosynthesis, Glc-1P => dTDP-L-Rha (module M00793, complete in this genome)
Step 1: D-Glucose 1-phosphate => dTDP-glucose. dTTP + D-Glucose 1-phosphate <=> Diphosphate + dTDP-glucose (R02328, EC 2.7.7.24). Catalysed by glucose-1-phosphate thymidylyltransferase: AMC99_02599.
Step 2: dTDP-glucose => dTDP-4-oxo-6-deoxy-D-glucose. dTDP-glucose <=> dTDP-4-oxo-6-deoxy-D-glucose + H2O (R06513, EC 4.2.1.46). Catalysed by dTDP-glucose 4,6-dehydratase: AMC99_02601.
Step 3: dTDP-4-oxo-6-deoxy-D-glucose <=> dTDP-4-dehydro-beta-L-rhamnose (R06514, EC 5.1.3.13). Catalysed by dTDP-4-dehydrorhamnose 3,5-epimerase: AMC99_02602.
Step 4: dTDP-4-dehydro-beta-L-rhamnose => dTDP-L-rhamnose. dTDP-L-rhamnose + NADP+ <=> dTDP-4-dehydro-beta-L-rhamnose + NADPH + H+ (R02777, EC 1.1.1.133). Catalysed by dTDP-4-dehydrorhamnose reductase: AMC99_02600.

Modules complete in this genome
- dTDP-L-Rha biosynthesis, Glc-1P => dTDP-L-Rha (M00793)
